Glycine biosynthesis in Bartonella rochalimae ATCC BAA-1498

Class: Amino-acid biosynthesis. Proteins placed by automatic annotation (unreviewed entries).

Sub-pathway: glycine from L-serine
Step 1 of 1: glycine hydroxymethyltransferase (EC 2.1.2.1). Genes: glyA (O99_00319, E6YM10)
  (6R)-5,10-methylene-5,6,7,8-tetrahydrofolate + glycine + H2O = (6S)-5,6,7,8-tetrahydrofolate + L-serine [RHEA:15481]
